Organism: Balaeniceps rex. Proteins placed by automatic annotation (unreviewed entries).

Member: gluconokinase (EC 2.7.1.12). Genes: Idnk (BALREX_R11082, A0A7L2UP40)
  D-gluconate + ATP = 6-phospho-D-gluconate + ADP + H(+) [RHEA:19433]

Pathway: D-gluconate degradation (carbohydrate acid metabolism) in Balaeniceps rex.
